EMBL GEMs Clostridium cellulovorans 743B: Glycerolipid metabolism
Organism: Clostridium cellulovorans 743B
3 reactions and 3 genes.
The model file names no subsystems; reactions are grouped by the subsystem or pathway that their identifiers have in BiGG, VMH, KEGG or MetaCyc, so a group may be only a fragment of its pathway.

1. Alcohol dehydrogenase  glycerol  NADP, EC 1.1.1.72
   D-Glyceraldehyde + H+ + NADPH => Glycerol + NADP+  (cytosol)
   Genes: WP_010073661.1

2. Dihydroxyacetone kinase, EC 2.7.1.29
   ATP + Dihydroxyacetone => ADP + Dihydroxyacetone phosphate + H+  (cytosol)
   Genes: WP_010077045.1

3. D-Glyceraldehyde dehydrogenase, EC 1.2.1.3
   D-Glyceraldehyde + H2O + NAD+ => (R)-Glycerate + 2 H+ + NADH  (cytosol)
   Genes: WP_010076510.1